Arginine biosynthesis in Pontivivens ytuae MT2928

Genome GCF_015679265.1 (Alphaproteobacteria); 11 of 12 orthologous groups present.

- ArgA, N-acetylglutamate synthase (COG1246; EC 2.3.1.1): I0K15_RS01475 (WP_196103689.1, 183 aa), I0K15_RS04625 (WP_196104237.1, 302 aa), I0K15_RS05135 (WP_196104332.1, 161 aa), I0K15_RS05400 (WP_230374301.1, 235 aa), I0K15_RS16555 (WP_230374163.1, 153 aa)
- ArgJ, Glutamate N-acetyltransferase (ornithine transacetylase) (COG1364; EC 2.3.1.1;EC 2.3.1.35): I0K15_RS06505 (WP_196104581.1, 425 aa)
- ArgB, N-acetylglutamate kinase (COG0548; EC 2.7.2.8): I0K15_RS05800 (WP_230374304.1, 300 aa)
- ArgC, N-acetyl-gamma-glutamylphosphate reductase (COG0002; EC 1.2.1.38): I0K15_RS17565 (WP_196102776.1, 341 aa)
- ArgD, Acetylornithine aminotransferase (COG4992; EC 2.6.1.11;EC 2.6.1.17): I0K15_RS12670 (WP_196101874.1, 393 aa)
- ArgE, Acetylornithine deacetylase (COG0624; EC 3.5.1.16): I0K15_RS01050 (WP_196103609.1, 386 aa), I0K15_RS10480 (WP_196101471.1, 425 aa), I0K15_RS11140 (WP_196101595.1, 418 aa), I0K15_RS20005 (WP_196103233.1, 459 aa), I0K15_RS20105 (WP_196103253.1, 384 aa)
- CarA, Carbamoylphosphate synthase small subunit (COG0505; EC 6.3.5.5): I0K15_RS17595 (WP_196102781.1, 384 aa)
- CarB, Carbamoylphosphate synthase large subunit (COG0458; EC 6.3.5.5): I0K15_RS13650 (WP_196102058.1, 1076 aa)
- ArgF, Ornithine carbamoyltransferase (COG0078; EC 2.1.3.3): I0K15_RS12675 (WP_196101875.1, 307 aa)
- ArgG, Argininosuccinate synthase (COG0137; EC 6.3.4.5): I0K15_RS20210 (WP_196103273.1, 405 aa)
- ArgH, Argininosuccinate lyase (COG0165; EC 4.3.2.1): I0K15_RS04680 (WP_196104247.1, 468 aa), I0K15_RS14075 (WP_196102140.1, 493 aa)
Not found in this genome: ArgD (COG0160)
